Organism: Sapientia aquatica. Proteins placed by automatic annotation (unreviewed entries).

Sub-pathway: lipid IV(A) from (3R)-3-hydroxytetradecanoyl-[acyl-carrier-protein] and UDP-N-acetyl-alpha-D-glucosamine
Step 1 of 6: acyl-[acyl-carrier-protein]--UDP-N-acetylglucosamine O-acyltransferase (EC 2.3.1.129). Genes: lpxA (E2I14_11155, A0A4R5W0F7)
  a (3R)-hydroxyacyl-[ACP] + UDP-N-acetyl-alpha-D-glucosamine = a UDP-3-O-[(3R)-3-hydroxyacyl]-N-acetyl-alpha-D-glucosamine + holo-[ACP] [RHEA:67812]
Step 2 of 6: UDP-3-O-acyl-N-acetylglucosamine deacetylase (EC 3.5.1.108). Genes: lpxC (E2I14_04520, A0A4R5W2X1)
  a UDP-3-O-[(3R)-3-hydroxyacyl]-N-acetyl-alpha-D-glucosamine + H2O = a UDP-3-O-[(3R)-3-hydroxyacyl]-alpha-D-glucosamine + acetate [RHEA:67816]
Step 4 of 6: UDP-2,3-diacylglucosamine diphosphatase (EC 3.6.1.54). Genes: lpxH (E2I14_01605, A0A4R5W5F3)
  UDP-2-N,3-O-bis[(3R)-3-hydroxytetradecanoyl]-alpha-D-glucosamine + H2O = 2-N,3-O-bis[(3R)-3-hydroxytetradecanoyl]-alpha-D-glucosaminyl 1-phosphate + UMP + 2 H(+) [RHEA:25213]
Step 6 of 6: tetraacyldisaccharide 4'-kinase (EC 2.7.1.130). Genes: lpxK (E2I14_05765, A0A4R5W5Q7)
  a lipid A disaccharide + ATP = a lipid IVA + ADP + H(+) [RHEA:67840]

Pathway: lipid IV(A) biosynthesis (glycolipid biosynthesis) in Sapientia aquatica.
